# Protein biosynthesis > organelle machinery > translation initiation > initiation factor (IF-3)

Organism: Populus trichocarpa
Source: MapMan bin assignment (PLAZA 5.0)

Genes assigned to this bin (3):
- Potri.006G182000
- LOC7494233 (translation initiation factor IF3-1, mitochondrial)
- LOC7493383 (translation initiation factor IF3-2, chloroplastic)

Identifier: 17.7.3.4
Parent bin: Protein biosynthesis > organelle machinery > translation initiation
